Cellular respiration > glycolysis > methylglyoxal degradation > D-lactate dehydrogenase
Cenchrus purpureus, MapMan bin assignment (PLAZA 5.0)

Identifier: 2.1.2.4
Parent bin: Cellular respiration > glycolysis > methylglyoxal degradation

Genes assigned to this bin (1):
- GWHGAORA010152
